1,2-propanediol degradation in Pueribacillus theae

Class: Polyol metabolism. Proteins placed by automatic annotation (unreviewed entries).

Member: phosphate propanoyltransferase (EC 2.3.1.222). Genes: DCC39_02685 (A0A2U1K692), DCC39_02490 (A0A2U1K786)
  propanoyl-CoA + phosphate = propanoyl phosphate + CoA [RHEA:28046]
